Regulon: Lj0g3v0255469 targets
Species: Lotus japonicus
Database: PlantRegMap
Method: promoter scan with the factor's binding motif, no further support

Genes with the motif in their promoter (799):
Lj1g3v0385380, Lj1g3v1380890, Lj1g3v4715140, Lj4g3v0768430, Lj0g3v0082789, Lj3g3v0424080, Lj2g3v0633880, Lj2g3v2972730, Lj0g3v0062109, Lj1g3v2265100, Lj6g3v1972260, Lj1g3v0913200, Lj4g3v2313610, Lj1g3v2358990, Lj2g3v0777260, Lj0g3v0077759, Lj0g3v0222569, Lj1g3v3404300, Lj3g3v2442120, Lj3g3v3087250, Lj0g3v0246419, Lj2g3v2017420, Lj4g3v2400510, Lj3g3v2054380, Lj1g3v0536740,
Lj0g3v0178769, Lj4g3v0680880, Lj0g3v0273419, Lj2g3v0635930, Lj4g3v0486290, Lj0g3v0084489, Lj4g3v0975530, Lj0g3v0095709, Lj0g3v0187219, Lj6g3v1752900, Lj0g3v0164029, Lj1g3v1182110, Lj1g3v0948780, Lj4g3v0513470, Lj1g3v2608090, Lj0g3v0110449, Lj0g3v0013299, Lj4g3v2400800, Lj0g3v0098139, Lj0g3v0214289, Lj0g3v0061139, Lj3g3v3155110, Lj0g3v0074039, Lj0g3v0017949, Lj0g3v0163499,
Lj3g3v1403840, Lj0g3v0038169, Lj6g3v1824240, Lj6g3v0028820, Lj4g3v2527070, Lj4g3v0669720, Lj6g3v1966560, Lj5g3v0526340, Lj1g3v0605150, Lj0g3v0261929, Lj0g3v0143219, Lj0g3v0179029, Lj0g3v0272959, Lj0g3v0152419, Lj0g3v0042289, Lj0g3v0120209, Lj3g3v2247220, Lj1g3v4753360, Lj1g3v4716230, Lj0g3v0150559, Lj0g3v0060709, Lj2g3v1069210, Lj0g3v0177019, Lj3g3v2718810, Lj0g3v0184569,
Lj3g3v3026770, Lj3g3v2873630, Lj3g3v2851300, Lj2g3v0276480, Lj1g3v4241100, Lj3g3v2920950, Lj0g3v0275489, Lj2g3v2002600, Lj4g3v0680890, Lj5g3v1998930, Lj3g3v0461970, Lj0g3v0003589, Lj0g3v0231399, Lj1g3v3218140, Lj0g3v0048059, Lj0g3v0262169, Lj0g3v0126429, Lj0g3v0118209, Lj4g3v0166270, Lj6g3v1589750, Lj2g3v1024240, Lj0g3v0083209, Lj5g3v2148210, Lj4g3v1388980, Lj2g3v3319090,
Lj0g3v0181699, Lj0g3v0191549, Lj3g3v1665680, Lj4g3v0962250, Lj0g3v0035089, Lj4g3v0099340, Lj0g3v0278669, Lj0g3v0118289, Lj0g3v0178359, Lj0g3v0002759, Lj0g3v0009019, Lj0g3v0071819, Lj6g3v0217210, Lj0g3v0119529, Lj3g3v1855650, Lj3g3v3302730, Lj0g3v0127219, Lj6g3v0452250, Lj0g3v0198389, Lj3g3v1956720, Lj2g3v1377650, Lj1g3v3137900, Lj5g3v2295690, Lj0g3v0192659, Lj0g3v0208669,
Lj0g3v0097699, Lj4g3v2370480, Lj1g3v2596950, Lj3g3v0461740, Lj0g3v0141079, Lj1g3v3329970, Lj5g3v0508140, Lj0g3v0191819, Lj4g3v1330070, Lj0g3v0179999, Lj5g3v0198060, Lj0g3v0081819, Lj3g3v1770740, Lj0g3v0097169, Lj1g3v0862920, Lj1g3v2127320, Lj5g3v1004210, Lj3g3v1865960, Lj4g3v3015120, Lj5g3v0670430, Lj2g3v1378830, Lj0g3v0039779, Lj1g3v0604810, Lj0g3v0208479, Lj0g3v0046409,
Lj4g3v0962270, Lj1g3v2583450, Lj0g3v0048049, Lj4g3v2551470, Lj1g3v0281610, Lj2g3v0690100, Lj6g3v1491430, Lj0g3v0098659, Lj1g3v1526260, Lj0g3v0039969, Lj0g3v0090729, Lj5g3v2297730, Lj3g3v2477770, Lj0g3v0199289, Lj0g3v0115339, Lj2g3v2411380, Lj0g3v0263469, Lj6g3v0040200, Lj4g3v1427520, Lj6g3v1077150, Lj0g3v0249699, Lj0g3v0005059, Lj4g3v3114560, Lj4g3v2976870, Lj3g3v1101670,
Lj0g3v0264709, Lj2g3v2647190, Lj1g3v1476260, Lj2g3v1670890, Lj1g3v0715560, Lj0g3v0156179, Lj0g3v0115599, Lj6g3v1903460, Lj4g3v0654210, Lj2g3v0462700, Lj0g3v0101599, Lj0g3v0150299, Lj0g3v0114059, Lj2g3v0320640, Lj1g3v2898480, Lj0g3v0150149, Lj0g3v0278749, Lj6g3v1303000, Lj0g3v0171869, Lj1g3v3608410, Lj1g3v4047260, Lj0g3v0191139, Lj0g3v0195029, Lj0g3v0175149, Lj6g3v2055760,
Lj1g3v3021140, Lj5g3v2099660, Lj0g3v0057489, Lj0g3v0265519, Lj0g3v0199969, Lj3g3v0307970, Lj3g3v3557170, Lj1g3v1663410, Lj3g3v3523830, Lj2g3v0039370, Lj1g3v3329120, Lj5g3v0255590, Lj2g3v0912000, Lj1g3v1079460, Lj3g3v3752220, Lj1g3v3354230, Lj0g3v0177029, Lj0g3v0148469, Lj0g3v0094619, Lj0g3v0175679, Lj0g3v0248479, Lj5g3v2113360, Lj0g3v0126279, Lj4g3v0408340, Lj1g3v2358970,
Lj2g3v3281270, Lj4g3v0768440, Lj0g3v0184759, Lj0g3v0225969, Lj0g3v0255769, Lj4g3v3114590, Lj1g3v4998460, Lj0g3v0077919, Lj0g3v0237339, Lj5g3v0196900, Lj0g3v0141529, Lj0g3v0123559, Lj0g3v0253899, Lj3g3v1844260, Lj3g3v1132660, Lj4g3v0496780, Lj2g3v1903240, Lj2g3v1155260, Lj3g3v3776630, Lj1g3v4093260, Lj0g3v0045239, Lj2g3v0635210, Lj0g3v0082699, Lj0g3v0223919, Lj4g3v1658910,
Lj2g3v1034500, Lj1g3v3382450, Lj4g3v2978990, Lj1g3v1969390, Lj3g3v1790330, Lj1g3v3381430, Lj0g3v0098149, Lj1g3v4129300, Lj6g3v1088810, Lj0g3v0110879, Lj3g3v3765480, Lj5g3v0975610, Lj0g3v0003599, Lj6g3v0326340, Lj2g3v2002520, Lj0g3v0129779, Lj0g3v0149589, Lj4g3v3114600, Lj5g3v0278030, Lj1g3v2296460, Lj1g3v1813270, Lj1g3v1785520, Lj6g3v0045640, Lj1g3v4404430, Lj5g3v0526590,
Lj0g3v0125009, Lj5g3v1927390, Lj0g3v0246209, Lj0g3v0124449, Lj0g3v0003579, Lj0g3v0110309, Lj1g3v0263020, Lj3g3v0424010, Lj1g3v3580600, Lj0g3v0134259, Lj5g3v2099620, Lj0g3v0090809, Lj0g3v0034119, Lj2g3v1058180, Lj1g3v4404420, Lj2g3v2002640, Lj2g3v1984670, Lj0g3v0151939, Lj5g3v0528870, Lj0g3v0257049, Lj0g3v0154529, Lj0g3v0105909, Lj2g3v0000040, Lj2g3v0632670, Lj4g3v0654610,
Lj5g3v1004200, Lj0g3v0243789, Lj0g3v0012149, Lj0g3v0172499, Lj0g3v0095939, Lj0g3v0011989, Lj1g3v3580410, Lj5g3v0296060, Lj1g3v0385370, Lj2g3v0914310, Lj2g3v0690130, Lj4g3v0510230, Lj3g3v3363530, Lj1g3v0414640, Lj0g3v0240259, Lj0g3v0007289, Lj6g3v1077310.2, Lj0g3v0188829, Lj0g3v0104299, Lj3g3v0766110, Lj2g3v2376990, Lj1g3v2141130, Lj1g3v4691480, Lj2g3v1510580, Lj1g3v1091290,
Lj0g3v0084399, Lj1g3v4002590, Lj4g3v0299460, Lj0g3v0142009, Lj1g3v4717340, Lj2g3v1873570, Lj0g3v0166119, Lj3g3v1933100, Lj1g3v0715620, Lj2g3v0632460, Lj4g3v2742950, Lj3g3v1664580, Lj1g3v1077850, Lj3g3v2873620, Lj1g3v4516150, Lj0g3v0024899, Lj0g3v0035289, Lj0g3v0074989, Lj0g3v0001709, Lj0g3v0043699, Lj3g3v2247050, Lj3g3v3132900, Lj0g3v0124809, Lj0g3v0155189, Lj3g3v2577140,
Lj0g3v0156919, Lj0g3v0066069, Lj4g3v2823360, Lj2g3v1438500, Lj1g3v3767110, Lj5g3v0615860, Lj1g3v3646370, Lj4g3v2603870, Lj2g3v1201300, Lj0g3v0278659, Lj0g3v0078969, Lj0g3v0184739, Lj2g3v0264140, Lj1g3v1785530, Lj6g3v2274480, Lj0g3v0250209, Lj0g3v0221939, Lj2g3v2001790, Lj0g3v0156429, Lj2g3v2904810, Lj4g3v0451190, Lj6g3v1008100, Lj0g3v0044579, Lj3g3v3639640, Lj2g3v3336090,
Lj6g3v0777430, Lj6g3v1984660, Lj0g3v0151679, Lj1g3v2126130, Lj0g3v0184659, Lj6g3v1382410, Lj4g3v1034370, Lj5g3v0525260, Lj0g3v0150309, Lj0g3v0157269, Lj3g3v2297640, Lj5g3v2027220, Lj5g3v0553300, Lj0g3v0210969, Lj5g3v0553290, Lj0g3v0231449, Lj0g3v0225129, Lj5g3v0108700, Lj0g3v0163329, Lj4g3v1880220, Lj1g3v3088370, Lj0g3v0003629, Lj3g3v2848740, Lj0g3v0130659, Lj0g3v0166109,
Lj0g3v0049889, Lj2g3v1779790, Lj0g3v0185029, Lj0g3v0140429, Lj0g3v0062069, Lj2g3v0286870, Lj0g3v0240589, Lj3g3v3688840, Lj6g3v0437200, Lj1g3v4836280, Lj4g3v2581400, Lj3g3v0618230, Lj1g3v3846890, Lj0g3v0006089, Lj3g3v3475600, Lj0g3v0111939, Lj2g3v0934080, Lj4g3v2021650, Lj4g3v1151810, Lj5g3v1355040, Lj5g3v0643850, Lj4g3v0070990, Lj0g3v0038159, Lj1g3v2471300, Lj5g3v0510810,
Lj3g3v1953320, Lj2g3v2676970, Lj2g3v1438430, Lj6g3v1049130, Lj0g3v0198559, Lj5g3v0659850, Lj4g3v2002950, Lj4g3v1273480, Lj1g3v4239030, Lj0g3v0073159, Lj1g3v1931330, Lj2g3v2691260, Lj1g3v1479500, Lj1g3v3289920, Lj3g3v2906220, Lj0g3v0177419, Lj2g3v2534440, Lj1g3v2979250, Lj0g3v0111959, Lj0g3v0111109, Lj0g3v0104679, Lj0g3v0141819, Lj0g3v0195939, Lj3g3v0273570, Lj4g3v0473410,
Lj4g3v0445400, Lj6g3v0575160, Lj6g3v0792120, Lj3g3v1064840, Lj3g3v2477660, Lj5g3v0278010, Lj2g3v1035910, Lj3g3v0719960, Lj1g3v4118230, Lj2g3v1035900, Lj1g3v1785510, Lj0g3v0096429, Lj4g3v0620100, Lj1g3v2482500, Lj0g3v0043519, Lj1g3v0318820, Lj1g3v0750160, Lj4g3v0962260, Lj5g3v0615630, Lj0g3v0263139, Lj0g3v0173899, Lj1g3v3405570, Lj2g3v1499250, Lj0g3v0213249, Lj0g3v0127159,
Lj0g3v0072839, Lj3g3v2319430, Lj2g3v1338960, Lj3g3v3557180, Lj5g3v0746950, Lj5g3v0243290, Lj5g3v1927310, Lj3g3v0323390, Lj3g3v1953350, Lj0g3v0272409, Lj5g3v0296110, Lj5g3v0658270, Lj3g3v0938080, Lj0g3v0049899, Lj5g3v1497890, Lj1g3v5061310, Lj0g3v0217089, Lj1g3v4834060, Lj3g3v1292340, Lj6g3v1787820, Lj2g3v1643230, Lj0g3v0097709, Lj6g3v1629450, Lj4g3v1334730, Lj3g3v1064730,
Lj0g3v0159769, Lj0g3v0003619, Lj1g3v3904410, Lj3g3v3640110, Lj3g3v3601540, Lj3g3v0938090, Lj2g3v3108420, Lj0g3v0240269, Lj6g3v1692940, Lj2g3v0435490, Lj6g3v0410610, Lj0g3v0062979, Lj3g3v0370420, Lj1g3v1219010, Lj2g3v1201310, Lj5g3v0511060, Lj3g3v0896950, Lj0g3v0159119, Lj4g3v0758060, Lj0g3v0226899, Lj5g3v1998920, Lj2g3v0635240, Lj4g3v1440900, Lj4g3v2976890, Lj0g3v0282379,
Lj4g3v2973690, Lj2g3v2017610, Lj0g3v0221889, Lj0g3v0255759, Lj1g3v0948770, Lj2g3v2002930, Lj2g3v1034580, Lj2g3v3106040, Lj4g3v0654150, Lj3g3v0424030, Lj2g3v2400270, Lj5g3v0290650, Lj5g3v0243280, Lj0g3v0006959, Lj0g3v0192319, Lj0g3v0112049, Lj0g3v0092329, Lj0g3v0287809, Lj3g3v3639070, Lj2g3v0286920, Lj4g3v0668280, Lj2g3v2002690, Lj3g3v2720250, Lj1g3v3847430, Lj1g3v0948720,
Lj0g3v0080629, Lj4g3v0336830, Lj1g3v1318120, Lj0g3v0057609, Lj0g3v0017879, Lj0g3v0045419, Lj3g3v0755790, Lj0g3v0010949, Lj2g3v1984480, Lj6g3v0815870, Lj5g3v1927260, Lj1g3v4807590, Lj5g3v2056210, Lj0g3v0188919, Lj3g3v3475610, Lj0g3v0129439, Lj2g3v2221850, Lj6g3v0098620, Lj0g3v0118669, Lj4g3v2805820, Lj5g3v1886260, Lj3g3v1014370, Lj1g3v4765210, Lj5g3v1598440, Lj0g3v0282849,
Lj1g3v3328920, Lj2g3v2843690, Lj0g3v0003559, Lj3g3v0420640, Lj0g3v0182389, Lj0g3v0098649, Lj5g3v2297810, Lj5g3v2297740, Lj1g3v3975730, Lj1g3v1841200, Lj5g3v1529980, Lj0g3v0077699, Lj1g3v3446440, Lj3g3v0339240, Lj2g3v1499340, Lj6g3v0180310, Lj4g3v2689670, Lj4g3v1287350, Lj0g3v0111739, Lj0g3v0069249, Lj3g3v2995700, Lj4g3v0336130, Lj0g3v0278739, Lj0g3v0198339, Lj0g3v0269689,
Lj6g3v1445610, Lj0g3v0237639, Lj3g3v2768270, Lj0g3v0236359, Lj1g3v3103850, Lj0g3v0124229, Lj0g3v0017869, Lj6g3v1918260, Lj0g3v0038139, Lj6g3v0585810, Lj6g3v0183680, Lj1g3v0948750, Lj5g3v0123230, Lj2g3v1468190, Lj6g3v1491470, Lj3g3v1404110, Lj3g3v1790340, Lj2g3v2748850, Lj0g3v0047569, Lj0g3v0073379, Lj0g3v0077199, Lj4g3v0654190, Lj0g3v0069219, Lj0g3v0230809, Lj1g3v4083190,
Lj2g3v1468340, Lj1g3v2035050, Lj0g3v0241789, Lj1g3v3217890, Lj4g3v2404380, Lj0g3v0244109, Lj0g3v0046679, Lj1g3v2611560, Lj4g3v0336720, Lj2g3v1849280, Lj2g3v0550000, Lj0g3v0187269, Lj2g3v1045950, Lj0g3v0187209, Lj0g3v0264039, Lj4g3v0385780, Lj4g3v0336730, Lj0g3v0207579, Lj4g3v1335130, Lj0g3v0210579, Lj1g3v0841530, Lj4g3v3114760, Lj0g3v0017899, Lj1g3v0175780, Lj0g3v0177429,
Lj0g3v0127029, Lj0g3v0251279, Lj3g3v0950610, Lj0g3v0094589, Lj0g3v0071259, Lj3g3v0462240, Lj0g3v0060629, Lj1g3v2580970, Lj3g3v1064890, Lj1g3v1686730, Lj3g3v2576910, Lj5g3v0921090, Lj0g3v0043199, Lj2g3v1836080, Lj0g3v0247929, Lj0g3v0034159, Lj4g3v0818950, Lj6g3v0365860.2, Lj6g3v0227610, Lj0g3v0229239, Lj6g3v2081380, Lj4g3v2976900, Lj1g3v4931400, Lj0g3v0221749, Lj0g3v0107559,
Lj6g3v1916140, Lj0g3v0148329, Lj0g3v0099719, Lj4g3v3113190, Lj6g3v0802140, Lj0g3v0187099, Lj0g3v0284789, Lj0g3v0080639, Lj6g3v2232290, Lj0g3v0092839, Lj1g3v1650210, Lj4g3v0685310, Lj2g3v0059410, Lj0g3v0042469, Lj6g3v1984560, Lj4g3v0445410, Lj6g3v0928970, Lj0g3v0017889, Lj2g3v1550010, Lj3g3v1529150, Lj4g3v0341140, Lj1g3v2633980, Lj6g3v1493510, Lj3g3v1132370, Lj0g3v0237029,
Lj0g3v0095739, Lj0g3v0278129, Lj2g3v0945260, Lj4g3v0620150, Lj0g3v0288489, Lj3g3v2027530, Lj0g3v0116599, Lj3g3v0424040, Lj1g3v4590980, Lj6g3v2274970, Lj0g3v0249709, Lj0g3v0263359, Lj2g3v0690090, Lj0g3v0096419, Lj0g3v0102179, Lj3g3v2575650, Lj4g3v1213500, Lj0g3v0219069, Lj6g3v2006390, Lj4g3v3056180, Lj0g3v0238499, Lj0g3v0034829, Lj0g3v0070729, Lj6g3v0819050, Lj0g3v0063059,
Lj1g3v1079340, Lj0g3v0151849, Lj1g3v1560180, Lj2g3v0263730, Lj4g3v1934510, Lj0g3v0069229, Lj1g3v3381320, Lj2g3v2087790, Lj0g3v0224349, Lj0g3v0179449, Lj4g3v0654120, Lj3g3v3261460, Lj5g3v0658260, Lj0g3v0048809, Lj1g3v4275520, Lj2g3v0694760, Lj0g3v0058869, Lj0g3v0004059, Lj5g3v1949710, Lj1g3v4450490, Lj0g3v0154619, Lj0g3v0160719, Lj2g3v3007440, Lj2g3v1979700, Lj0g3v0243809,
Lj5g3v1118430, Lj5g3v1598450, Lj3g3v1130080, Lj0g3v0134919, Lj0g3v0015089, Lj0g3v0241159, Lj5g3v0817560, Lj0g3v0271669, Lj1g3v0416160, Lj0g3v0179749, Lj5g3v1353000, Lj5g3v1003840, Lj5g3v1808060, Lj6g3v0184230, Lj4g3v0668290, Lj6g3v2017410, Lj3g3v0807620, Lj3g3v0932390, Lj0g3v0171889, Lj1g3v1787530, Lj0g3v0105399, Lj0g3v0239089, Lj0g3v0268159, Lj0g3v0127039, Lj0g3v0175879,
Lj0g3v0277119, Lj2g3v1989070, Lj1g3v4835170, Lj2g3v1902050, Lj2g3v0919470, Lj5g3v0278020, Lj3g3v0618240, Lj1g3v2126090, Lj2g3v2291670, Lj5g3v1131790, Lj0g3v0075079, Lj2g3v0945240, Lj3g3v0397420, Lj2g3v2051020, Lj4g3v3017340, Lj0g3v0256559, Lj1g3v4118240, Lj0g3v0166559, Lj0g3v0079979, Lj5g3v0510840, Lj0g3v0152929, Lj5g3v2030890, Lj0g3v0243819, Lj6g3v0040360
